# RNA biosynthesis > RNA polymerase III-dependent transcription > TFIIIc transcription factor complex > component TFC2/YY1

Organism: Populus trichocarpa
Source: MapMan bin assignment (PLAZA 5.0)

Genes assigned to this bin (2):
- LOC18098296 (zinc finger transcription factor YY1)
- LOC18111193 (zinc finger transcription factor YY1)

Identifier: 15.4.4.2
Parent bin: RNA biosynthesis > RNA polymerase III-dependent transcription > TFIIIc transcription factor complex
